EMBL GEMs Thermus caliditerrae YIM 77777, a genome-scale metabolic model of Thermus caliditerrae YIM 77777: subsystems with one or two reactions
The model file names no subsystems; reactions are grouped by the subsystem or pathway that their identifiers have in BiGG, VMH, KEGG or MetaCyc, so a group may be only a fragment of its pathway.

Benzoate degradation
1. 3-oxoadipyl-CoA thiolase, EC 2.3.1.174
   Coenzyme A + 3-Oxoadipyl-CoA -> Acetyl-CoA + Succinyl-CoA  (cytosol)
   Genes: WP_038046486.1

Urea cycle and metabolism of amino groups
1. 4-Aminobutyraldehyde:NAD+ oxidoreductase, EC 1.2.1.3
   4-Aminobutanal + H2O + Nicotinamide adenine dinucleotide phosphate -> 4-Aminobutanoate + 2 H+ + Nicotinamide adenine dinucleotide phosphate - reduced  (cytosol)

Tyrosine metabolism
1. 5 carboxymethyl 2 hydroxymuconate delta isomerase, EC 5.3.3.10
   5-Carboxymethyl-2-hydroxymuconate -> 5-Carboxy-2-oxohept-3-enedioate  (cytosol)
2. 2-hydroxyhepta-2,4-diene-1,7-dioate isomerase
   2-Hydroxyhepta-2-4-dienedioate <-> 2-Oxohept-3-ene-1,7-dioate  (cytosol)
   Genes: WP_038046339.1

Aminosugars metabolism
1. Phosphoacetylglucosamine mutase, EC 5.4.2.3
   N-Acetyl-D-glucosamine 6-phosphate <-> N-Acetyl-D-glucosamine 1-phosphate  (cytosol)

Propanoate metabolism
1. Acetyl-CoA synthase (propionate), EC 6.2.1.17
   ATP + Coenzyme A + Propionate (n-C3:0) -> AMP + Propanoyl-CoA + Diphosphate  (cytosol)
   Genes: WP_038047274.1
2. Propionyl-CoA carboxylase, EC 6.4.1.3
   ATP + Bicarbonate + Propanoyl-CoA -> ADP + H+ + (S)-Methylmalonyl-CoA + Phosphate  (cytosol)
   Genes: WP_038046525.1

Pyruvate Met
1. Acylphosphatase (2), EC 3.6.1.7
   Acetyl phosphate + H2O -> Acetate + H+ + Phosphate  (cytosol)
   Genes: WP_038047178.1

Nucleotides
1. Adenylate kinase (d form)
   DAMP + DATP <-> 2 DADP  (cytosol)
   Genes: WP_038048023.1
2. Sulfate adenylyltransferase, EC 2.7.7.4
   ATP + H+ + Sulfate -> Adenosine 5'-phosphosulfate + Diphosphate  (cytosol)
   Genes: WP_038045203.1

Thiamine metabolism
1. 4 amino 5 hydroxymethyl 2 methylpyrimidine synthetase
   5-amino-1-(5-phospho-D-ribosyl)imidazole + 2 H+ -> 4-Amino-5-hydroxymethyl-2-methylpyrimidine + Glycolaldehyde + Phosphate  (cytosol)
   Genes: WP_038045223.1

IMP Biosynthesis
1. Phosphoribosylaminoimidazole carboxylase, EC 4.1.1.21
   5-amino-1-(5-phospho-D-ribosyl)imidazole + CO2 <-> 5-amino-1-(5-phospho-D-ribosyl)imidazole-4-carboxylate + H+  (cytosol)
   Genes: WP_038047380.1 and WP_038047382.1

Redox Metabolism
1. Aldehyde dehydrogenase  formaldehyde  NAD, EC 1.2.1.46
   Formaldehyde + H2O + Nicotinamide adenine dinucleotide -> Formate + 2 H+ + Nicotinamide adenine dinucleotide - reduced  (cytosol)
   Genes: WP_038048120.1

Tryptophan metabolism
1. Aldehyde dehydrogenase (indole-3-acetaldehyde, NAD), EC 1.2.1.3
   H2O + Nicotinamide adenine dinucleotide + Indole 3 acetaldehyde -> 2 H+ + Nicotinamide adenine dinucleotide - reduced + Indole 3 acetate  (cytosol)
2. Tryptophan transaminase, EC 2.6.1.27
   2-Oxoglutarate + L-Tryptophan <-> L-Glutamate + Indolepyruvate  (cytosol)
   Genes: WP_038047467.1 or WP_038047634.1 or WP_038048442.1

Sulfur metabolism
1. Adenosine 5'-phosphosulfate reductase;, EC 1.8.4.10
   Adenosine 5'-phosphosulfate + Reduced thioredoxin -> AMP + 2 H+ + Sulfite + Oxidized thioredoxin  (cytosol)
   Genes: WP_038045209.1
2. Thiosulfate Reductase, EC 2.8.1.3
   2 Reduced glutathione + Thiosulfate <-> Oxidized glutathione + Hydrogen sulfide + Sulfite  (cytosol)

Aromatic Compounds Degradation, Toluene Pathway
1. Catechol 2 3 dioxygenase, EC 1.13.11.2
   O2 + Catechol -> 2-Hydroxymuconate semialdehyde  (cytosol)
   Genes: WP_038046347.1
2. 2 hydroxymuconic semi aldehyde, EC 3.7.1.9
   H2O + 2-Hydroxymuconate semialdehyde -> Formate + 2 H+ + 2-Oxopent-4-enoate  (cytosol)

Lysine biosynthesis
1. Dihydrodipicolinate reductase (NADH) reversible, EC 1.3.1.26
   2,3-Dihydrodipicolinate + H+ + Nicotinamide adenine dinucleotide - reduced <-> Nicotinamide adenine dinucleotide + 2,3,4,5-Tetrahydrodipicolinate  (cytosol)

Folate biosynthesis
1. Dihydroneopterin aldolase
   Dihydroneopterin -> Glycolaldehyde + 2 Amino 4 hydroxy 6 hydroxymethyl 7 8 dihydropteridine  (cytosol)
   Genes: WP_038048564.1
2. Dihydropteroate synthase
   4-Aminobenzoate + 2 Amino 4 hydroxy 6 hydroxymethyl 7 8 dihydropteridine -> Dihydropteroate + H2O  (cytosol)
   Genes: WP_038049664.1

UTP/CTP de novo Synthesis
1. DHORD3, EC 1.3.3.1
   (S)-Dihydroorotate + Menaquinone 6 <-> Orotate + Menaquinol 6  (cytosol)
   Genes: WP_038045902.1

Riboflavin metabolism
1. GTP cyclohydrolase II
   GTP + 3 H2O -> Formate + 2 H+ + Diphosphate + 2 5 Diamino 6 hydroxy 4 5 phosphoribosylamino pyrimidine  (cytosol)
   Genes: WP_038046114.1
2. Diaminohydroxyphosphoribosylaminopyrimidine deaminase
   H+ + H2O + 2 5 Diamino 6 hydroxy 4 5 phosphoribosylamino pyrimidine -> 5-Amino-6-(5'-phosphoribosylamino)uracil + Ammonium  (cytosol)

Fatty Acid Metabolism
1. Fatty acid oxidation (n-C16:0)
   ATP + 8 Coenzyme A + 7 Flavin adenine dinucleotide oxidized + 7 H2O + Hexadecanoate (n-C16:0) + 7 Nicotinamide adenine dinucleotide -> 8 Acetyl-CoA + AMP + 7 Flavin adenine dinucleotide reduced + 7 H+ + 7 Nicotinamide adenine dinucleotide - reduced + Diphosphate  (cytosol)

Fructose and mannose metabolism
1. D Fructose 1 phosphate D glyceraldehyde 3 phosphate lyase, EC 4.1.2.13
   D-Fructose 1-phosphate <-> Dihydroxyacetone phosphate + D-Glyceraldehyde  (cytosol)
   Genes: WP_038045498.1 or WP_038045533.1
2. D sorbitol dehydrogenase  D fructose producing, EC 1.1.1.15
   Nicotinamide adenine dinucleotide + D-Sorbitol -> D-Fructose + H+ + Nicotinamide adenine dinucleotide - reduced  (cytosol)

Wood Ljungadhl Pathway
1. Formate Dehydrogenase(Ferredoxin dependent)
   CO2 + H+ + Ferredoxin (reduced form 4:2) -> Formate + Ferredoxin (oxidized form 4:2)  (cytosol)
   Genes: WP_038046513.1

Phosphate and sulfur
1. FmnRD dependent monooxygenase  methanesulfonate
   Methanesulfonate + O2 + Flavin mononucleotide reduced -> Formaldehyde + FMN + H+ + H2O + Sulfite  (cytosol)

Membrane bioenergetics
1. FMN reductase  NADPH dependent
   FMN + H+ + Nicotinamide adenine dinucleotide phosphate - reduced -> Nicotinamide adenine dinucleotide phosphate + Flavin mononucleotide reduced  (cytosol)
   Genes: WP_038049697.1

Respiratory chain
1. FRDO, EC 1.18.1.2
   Nicotinamide adenine dinucleotide phosphate + Reduced ferredoxin <-> H+ + Nicotinamide adenine dinucleotide phosphate - reduced + Oxidized ferredoxin  (cytosol)

Nitrogen metabolism
1. GLYCL 2, EC 2.1.2.10
   CO2 + 5,10-Methylenetetrahydrofolate + Nicotinamide adenine dinucleotide - reduced + Ammonium -> Glycine + Nicotinamide adenine dinucleotide + 5,6,7,8-Tetrahydrofolate  (cytosol)
   Genes: WP_038047368.1
2. Ferredoxin-nitrate reductase, EC 1.7.7.2
   2 H+ + Nitrate + 2 Reduced ferredoxin -> H2O + Nitrite + 2 Oxidized ferredoxin  (cytosol)
   Genes: WP_038046875.1

Glyoxylate Metabolism
1. Glycolate dehydrogenase (NAD), EC 1.1.1.79
   Glyoxylate + H+ + Nicotinamide adenine dinucleotide - reduced -> Glycolate + Nicotinamide adenine dinucleotide  (cytosol)
   Genes: WP_038045910.1
2. Glycolate dehydrogenase (NADP), EC 1.1.1.79
   Glyoxylate + H+ + Nicotinamide adenine dinucleotide phosphate - reduced -> Glycolate + Nicotinamide adenine dinucleotide phosphate  (cytosol)
   Genes: WP_038045910.1

Butanoate metabolism
1. HCO3 equilibration reaction, EC 4.2.1.1
   CO2 + H2O <-> H+ + Bicarbonate  (cytosol)
   Genes: none (spontaneous)

Citrate cycle (TCA cycle)
1. Isocitrate dehydrogenase (NAD), EC 1.1.1.41
   Isocitrate + Nicotinamide adenine dinucleotide <-> 2-Oxoglutarate + CO2 + Nicotinamide adenine dinucleotide - reduced  (cytosol)
   Genes: WP_038047725.1

Starch and sucrose metabolism
1. Alpha glucosidase, EC 3.2.1.20
   H2O + Maltose -> 2 D-Glucose  (cytosol)
   Genes: WP_038045618.1

Polyprenyl Metabolism
1. 2C-methyl-D-erythritol 2,4 cyclodiphosphate dehydratase
   2-C-methyl-D-erythritol 2,4-cyclodiphosphate + H+ -> 1-hydroxy-2-methyl-2-(E)-butenyl 4-diphosphate + H2O  (cytosol)
   Genes: WP_081914497.1

Photosynthesis
1. Mehler reaction, EC 1.6.3.2
   H+ + Nicotinamide adenine dinucleotide phosphate - reduced + 0.5 O2 -> H2O + Nicotinamide adenine dinucleotide phosphate  (cytosol)
   Genes: WP_038047901.1

Mannitol Metabolism
1. Mannitol dehydrogenase (fructose), EC 1.1.1.67
   Nicotinamide adenine dinucleotide + D-Mannitol -> D-Fructose + H+ + Nicotinamide adenine dinucleotide - reduced  (cytosol)
   Genes: WP_038045966.1
2. Mannitol dehydrogenase, EC 1.1.1.255
   Nicotinamide adenine dinucleotide + D-Mannitol <-> H+ + D-Mannose + Nicotinamide adenine dinucleotide - reduced  (cytosol)
   Genes: WP_038045966.1

Nicotinate and nicotinamide metabolism
1. NAPRTase, EC 2.4.2.11
   H+ + Nicotinate + 5-Phospho-alpha-D-ribose 1-diphosphate -> Nicotinate D-ribonucleotide + Diphosphate  (cytosol)
   Genes: WP_038046724.1

Other
1. Ammomnium proton dissociation
   H+ + Ammonia <-> Ammonium  (cytosol)
   Genes: none (spontaneous)

Biomass and maintenance functions
1. Nucleoside-triphosphatase (ATP), EC 3.6.4.9
   ATP + H2O -> ADP + H+ + Phosphate  (cytosol)
   Genes: WP_038045454.1 or WP_038045457.1
2. ATP maintenance requirement, EC 3.6.1.15, 3.6.1.3, 3.6.1.5
   ATP + H2O -> ADP + H+ + Phosphate  (cytosol)
   Genes: none (spontaneous)

Glycine, serine and threonine metabolism
1. 2-Oxobutanoate dehydrogenase, cytosolic
   2-Oxobutanoate + Coenzyme A + Nicotinamide adenine dinucleotide -> CO2 + Nicotinamide adenine dinucleotide - reduced + Propanoyl-CoA  (cytosol)
   Genes: WP_038046631.1 and WP_038048918.1 and WP_038048921.1 and WP_038048971.1

Photorespiration/Glyoxylate Degredation
1. Oxalate decarboxylase, EC 4.1.1.2
   H+ + Oxalate -> CO2 + Formate  (cytosol)

Gluconeogenesis
1. Pyruvate dehydrogenase (lipoamide), EC 1.2.4.1
   H+ + Pyruvate + Lipoamide -> CO2 + S-Acetyldihydrolipoamide  (cytosol)
   Genes: WP_038049689.1
2. Pyruvate dehydrogenase (dihydrolipoamide) reversible, EC 2.3.1.12
   Coenzyme A + S-Acetyldihydrolipoamide <-> Acetyl-CoA + Dihydrolipoamide  (cytosol)
   Genes: WP_038048747.1

Respiration
1. Polyphosphate kinase
   ATP + Diphosphate -> ADP + Inorganic triphosphate  (cytosol)
   Genes: WP_038045168.1
2. Polyphosphate kinase
   ATP + Phosphate -> ADP + Diphosphate  (cytosol)
   Genes: WP_038045168.1

Calvin cycle/Pentose phosphate pathway
1. Phosphoribulokinase, EC 2.7.1.19
   ATP + D-Ribulose 5-phosphate -> ADP + H+ + D-Ribulose 1,5-bisphosphate  (cytosol)
   Genes: WP_038045530.1

ATP-driven transport
1. Raffinose transport via ABC system (import)
   ATP [cytosol] + H2O [cytosol] + Raffinose [extracellular space] -> ADP [cytosol] + H+ [cytosol] + Phosphate [cytosol] + Raffinose [cytosol]
   Genes: WP_038048233.1 and WP_038048240.1 and WP_038048242.1

Carbon fixation
1. Ribulose-bisphosphate carboxylase, EC 4.1.1.39
   O2 + D-Ribulose 1,5-bisphosphate -> 2-Phosphoglycolate + 3-Phospho-D-glycerate + 2 H+  (cytosol)
   Genes: WP_038045523.1 and WP_038045525.1

Secondary transporters
1. D sorbitol transport in via proton symport
   H+ [extracellular space] + D-Sorbitol [extracellular space] -> H+ [cytosol] + D-Sorbitol [cytosol]
   Genes: WP_038047495.1

Alanine, aspartate and glutamate metabolism
1. Serine-pyruvate aminotransferase, EC 2.6.1.51
   Pyruvate + L-Serine <-> L-Alanine + Hydroxypyruvate  (cytosol)
   Genes: WP_038043534.1

Oxidoreduction of electron transfer metabolites
1. Succinyl-coA reductase (NADPH), EC 1.2.1.76
   H+ + Nicotinamide adenine dinucleotide phosphate - reduced + Succinyl-CoA <-> Coenzyme A + Nicotinamide adenine dinucleotide phosphate + Succinic semialdehyde  (cytosol)
   Genes: WP_038045259.1

Cofactor and Prosthetic Group Metabolism
1. Hydrogen peroxide reductase (thioredoxin), EC 1.11.1.16
   Hydrogen peroxide + Reduced thioredoxin -> 2 H2O + Oxidized thioredoxin  (cytosol)
   Genes: (WP_038045987.1 and WP_038049368.1) or (WP_038049130.1 and WP_038049368.1)

Aminosugar metabolism
1. UDP-N-acetyl-D-glucosamine 2-epimerase (Hydrolysis), EC 5.1.3.7
   H2O + UDP-N-acetyl-D-glucosamine -> N-Acetyl-D-mannosamine + H+ + UDP  (cytosol)
   Genes: WP_038047574.1

UREA CYCLE
1. Urease, EC 3.5.1.5
   2 H+ + H2O + Urea -> CO2 + 2 Ammonium  (cytosol)